Organism: Endozoicomonas elysicola. Proteins placed by automatic annotation (unreviewed entries).

Sub-pathway: acetyl-CoA from acetate
Step 1 of 2: acetate kinase (EC 2.7.2.1). Genes: ackA (GV64_22640, A0A081KG56)
  acetate + ATP = acetyl phosphate + ADP [RHEA:11352]
Step 2 of 2: phosphate acetyltransferase (EC 2.3.1.8). Genes: GV64_22645 (A0A081KG57)
  acetyl-CoA + phosphate = acetyl phosphate + CoA [RHEA:19521]

Pathway: acetyl-CoA biosynthesis (metabolic intermediate biosynthesis) in Endozoicomonas elysicola.
